L-histidine biosynthesis in Texcoconibacillus texcoconensis

Class: Amino-acid biosynthesis. Proteins placed by automatic annotation (unreviewed entries).

Sub-pathway: L-histidine from 5-phospho-alpha-D-ribose 1-diphosphate
Step 1 of 9: ATP phosphoribosyltransferase (EC 2.4.2.17). Genes: hisG (HNQ41_001628, A0A840QQ26)
  1-(5-phospho-beta-D-ribosyl)-ATP + diphosphate = 5-phospho-alpha-D-ribose 1-diphosphate + ATP [RHEA:18473]
Step 3 of 9: phosphoribosyl-AMP cyclohydrolase (EC 3.5.4.19); phosphoribosyl-ATP diphosphatase (EC 3.6.1.31). Genes: hisI (HNQ41_001634, A0A840QQ56)
  1-(5-phospho-beta-D-ribosyl)-5'-AMP + H2O = 1-(5-phospho-beta-D-ribosyl)-5-[(5-phospho-beta-D-ribosylamino)methylideneamino]imidazole-4-carboxamide [RHEA:20049]
  1-(5-phospho-beta-D-ribosyl)-ATP + H2O = 1-(5-phospho-beta-D-ribosyl)-5'-AMP + diphosphate + H(+) [RHEA:22828]
Step 4 of 9: 1-(5-phosphoribosyl)-5-[(5-phosphoribosylamino)methylideneamino]imidazole-4-carboxamide isomerase (EC 5.3.1.16). Genes: hisA (HNQ41_001632, A0A840QPZ7)
  1-(5-phospho-beta-D-ribosyl)-5-[(5-phospho-beta-D-ribosylamino)methylideneamino]imidazole-4-carboxamide = 5-[(5-phospho-1-deoxy-D-ribulos-1-ylimino)methylamino]-1-(5-phospho-beta-D-ribosyl)imidazole-4-carboxamide [RHEA:15469]
Step 5 of 9: imidazole glycerol-phosphate synthase (EC 4.3.2.10). Genes: hisF (HNQ41_001633, A0A840QPV3)
  5-[(5-phospho-1-deoxy-D-ribulos-1-ylimino)methylamino]-1-(5-phospho-beta-D-ribosyl)imidazole-4-carboxamide + L-glutamine = D-erythro-1-(imidazol-4-yl)glycerol 3-phosphate + 5-amino-1-(5-phospho-beta-D-ribosyl)imidazole-4-carboxamide + L-glutamate + H(+) [RHEA:24793]
Step 5 of 9: imidazole glycerol-phosphate synthase (EC 4.3.2.10); glutaminase (EC 3.5.1.2). Genes: hisH (HNQ41_001631, A0A840QPZ1)
  5-[(5-phospho-1-deoxy-D-ribulos-1-ylimino)methylamino]-1-(5-phospho-beta-D-ribosyl)imidazole-4-carboxamide + L-glutamine = D-erythro-1-(imidazol-4-yl)glycerol 3-phosphate + 5-amino-1-(5-phospho-beta-D-ribosyl)imidazole-4-carboxamide + L-glutamate + H(+) [RHEA:24793]
  L-glutamine + H2O = L-glutamate + NH4(+) [RHEA:15889]
Step 6 of 9: imidazoleglycerol-phosphate dehydratase (EC 4.2.1.19). Genes: hisB (HNQ41_001630, A0A840QQ44)
  D-erythro-1-(imidazol-4-yl)glycerol 3-phosphate = 3-(imidazol-4-yl)-2-oxopropyl phosphate + H2O [RHEA:11040]
Step 7 of 9: histidinol-phosphate transaminase (EC 2.6.1.9). Genes: hisC (HNQ41_001043, A0A840QNF7)
  L-histidinol phosphate + 2-oxoglutarate = 3-(imidazol-4-yl)-2-oxopropyl phosphate + L-glutamate [RHEA:23744]
Step 8 of 9: histidinol-phosphatase (EC 3.1.3.15). Genes: HNQ41_000905 (A0A840QN50), HNQ41_003329 (A0A840QV04)
  L-histidinol phosphate + H2O = L-histidinol + phosphate [RHEA:14465]
Step 9 of 9: histidinol dehydrogenase (EC 1.1.1.23). Genes: hisD (HNQ41_001629, A0A840QPU8)
  L-histidinol + 2 NAD(+) + H2O = L-histidine + 2 NADH + 3 H(+) [RHEA:20641]

Not placed at a step:
Other members. Genes: hisZ (HNQ41_001627, A0A840QPZ8)
